DUMP biosynthesis in Hansschlegelia beijingensis

Class: Pyrimidine metabolism. Proteins placed by automatic annotation (unreviewed entries).

Sub-pathway: dUMP from dCTP (dUTP route)
Step 2 of 2: dUTP diphosphatase (EC 3.6.1.23). Genes: dut (GGR24_001700, A0A7W6CXP8)
  dUTP + H2O = dUMP + diphosphate + H(+) [RHEA:10248]
